Organism: Streptomyces hundungensis. Proteins placed by automatic annotation (unreviewed entries).

Sub-pathway: (4-hydroxyphenyl)pyruvate from prephenate (NAD(+) route)
Step 1 of 1: prephenate dehydrogenase (EC 1.3.1.12). Genes: tyrA_2 (DWB77_05970, A0A387HJQ3)
  prephenate + NAD(+) = 3-(4-hydroxyphenyl)pyruvate + CO2 + NADH [RHEA:13869]

Pathway: L-tyrosine biosynthesis (amino-acid biosynthesis) in Streptomyces hundungensis.
